KCNQ2 and KCNQ3-related epilepsy
Sus scrofa pathway, WikiPathways WP5599
This pathway was inferred from Homo sapiens pathway WP5599.gpml (WP5599_r142318) with a 92.0% conversion rate.
Classified as: disease pathway; neuron; cardiac muscle cell; smooth muscle cell

This pathway incorporates biological processes involved in KCNQ2- and KCNQ3-related epilepsies. The biomolecular interactions and epilepsy phenotypes around KCNQ2 and KCNQ3 are depicted.

Steps of the pathway (the order is not curated; it follows the arrows of the diagram):
1. KCNQ1 is linked to KCNQ1 (PMID 16382104)
2. KCNQ2 is linked to KCNQ2 (PMID 16382104)
3. KCNQ3 is linked to KCNQ3 (PMID 16382104s)
4. KCNQ4 is linked to KCNQ4 (PMID 16382104)
5. KCNQ5 is linked to KCNQ5 (PMID 16382104)
6. BACE1 binds SCN2A (PMID 17576410, 21182789)
7. SCN2A drives transcription or translation of SCN2A (PMID 37578743, 11144347)
8. SCN2A is linked to Self-limited neonatal-infantile epilepsy (SLNIE)
9. GABA stimulates (KCNQ3, KCNQ2) (PMID 35629827)
10. SCN4B stimulates SCN2A (inhibited by PRRT2; PMID 24297919, 36441479)
11. NEDD4L binds KCNQ3 (PMID 17322297)
12. NEDD4L binds KCNQ5 (PMID 17322297)
13. KCNQ3 is linked to Self-limited familial neonatal epilepsy (SLFNE) Self-limited familial infantile epilepsy (SLFIE) Neurodevelopmental disorder with/without seizures (NDD)
14. KCNQ3 drives transcription or translation of KCNQ3 (PMID 20940059, 16382104)
15. KCNQ3 binds CALM1 (PMID 12223552)
16. CALM1 binds SCN8A (PMID 29606593)
17. CALM1 stimulates CAMK2A (PMID 18817731)
18. CALM1 drives transcription or translation of CALM1 (PMID 26969752)
19. SCN8A drives transcription or translation of SCN8A (PMID 24194747, 11144347)
20. SCN8A is linked to Benign familial infantile epilepsy (BFIE)
21. CALM1 binds SCN2A (PMID 34575961)
22. CALM1 stimulates Ca²⁺ (PMID 11331200)
23. CALM1 stimulates Ca²⁺ [endoplasmic reticulum] (PMID 11331200)
24. Ca²⁺ stimulates PRKCE (PMID 10228151)
25. PRKCE binds SNAP25 (PMID 20053906)
26. Ca²⁺ [endoplasmic reticulum] -| (KCNQ3, KCNQ2) (PMID 26687932)
27. Ca²⁺ [endoplasmic reticulum] stimulates PIP2 (PMID 26687932)
28. PIP2 binds ANK3 (PMID 12670425)
29. ANK3 binds (KCNQ3, KCNQ2) (PMID 16525039)
30. KCNQ5 is linked to Benign familial neonatal-infantile epilepsy (BFNIE)
31. KCNQ5 drives transcription or translation of KCNQ5
32. PRRT2 binds (VAMP2, STX1A, SNAP25) (PMID 25194488, 26598493)
33. GIGYF1 binds KCNQ2 (PMID 36950384)
34. KCNQ2 is linked to Self-limited familial neonatal epilepsy (SLFNE) Neonatal-onset developmental and epileptic encephalopathy (NEO-DEE)
35. KCNQ2 drives transcription or translation of KCNQ2 (PMID 20940059, 16382104)
36. FGF12 binds SCN2A (PMID 21566136)
37. NEDD4 binds SCN2A (PMID 15548568)
38. AKAP5 binds PRKACA
39. AKAP5 binds KCNQ2 (PMID 20188672)
40. AKAP5 binds PRKCE (PMID 9202019)
41. AKAP5 binds CALM1 (PMID 9202019)
42. PRKACA drives transcription or translation of PKA
43. (TRAPPC3, TRAPPC2, TRAPPC6B) stimulates RAB11A (PMID 33277614)
44. RAB11A binds GLUT3 (PMID 25526803)
45. GLUT3 binds glucose (PMID 18577699)
46. FGF13 binds SCN2A (PMID 19406745)
47. STX1A binds KCNQ2 (PMID 16169070)
48. Neurodevelopmental disorder with epilepsy is linked to TRAPPC3 [golgi apparatus]
49. TRAPPC3 [golgi apparatus] stimulates RAB1A (PMID 34229011)
50. PRKCE drives transcription or translation of PRKCE (PMID 27312950)
51. DAG1 binds PRKCE (PMID 35577811)
52. IP3 binds ITPR1 (PMID 32290556)
53. ITPR1 stimulates Ca²⁺ [endoplasmic reticulum] (PMID 37393815)
54. Intellectual disability with seizures * suspected proven in mice models (epileptic encelopathy) is linked to SNAP25

Also drawn, without a connecting line: KCNQ3; KCNQ2; Na⁺; TRAPPC2 [golgi apparatus]; TRAPPC6B [golgi apparatus]; VAMP2

Gene products (31): KCNQ5, BACE1, NEDD4L, RAB1A, SCN2A, KCNQ1, KCNQ3, TRAPPC3, PRKACA, CALM1, GIGYF1, AKAP5, VAMP2, DAG1, TRAPPC2, SCN8A, KCNQ2, ITPR1, SCN4B, NEDD4, TRAPPC6B, FGF13, ANK3, FGF12, STX1A, SNAP25, PRKCE, PRRT2, KCNQ4, CAMK2A, RAB11A

Small molecules: IP3, GABA, Ca²⁺, glucose, PIP2, Na⁺

Diagram labels: mutations in the channels lead to phenotypically similiar epilepsies - BFNE and BFNIE; cardiac cells; excitatory and inhibitory neurons; sensory outer hair cells; smooth muscle tissue and CNS; voltage gated potassium ion channels; voltage gated sodium ion channels; ubiquitination; text description; physical binding; inhibition; phosphorylation; ion channel current; transporter interaction; ubiniquation; TRAPP complex; t-SNARE complex; phosphorylation at ser178; mice model trafficking; this binding activates PKC and translocates it at the membrane where it phosphorylates SNAP25; this binding occurs at the intracellular membrane; presynaptic terminal of inhibitory or excitatory neuron
References:
- Pintacuda G et al. (2023) Protein interaction studies in human induced neurons indicate convergent biology underlying autism spectrum disorders. Cell Genom. PMID 36950384
- . PMID 31928904
- Butler KM et al. (2017) De novo and inherited SCN8A epilepsy mutations detected by gene panel analysis. Epilepsy Res. PMID 27875746
- Lau CG et al. (2010) SNAP-25 is a target of protein kinase C phosphorylation critical to NMDA receptor trafficking. J Neurosci. PMID 20053906
- Rosker C et al. (2007) The TTX metabolite 4,9-anhydro-TTX is a highly specific blocker of the Na(v1.6) voltage-dependent sodium channel. Am J Physiol Cell Physiol. PMID 17522141
- . PMID 25526803
- Thompson CH et al. (2023) Epilepsy-associated SCN2A (NaV1.2) variants exhibit diverse and complex functional properties. J Gen Physiol. PMID 37578743
- Wang JJ et al. (2016) KCNQ potassium channels in sensory system and neural circuits. Acta Pharmacol Sin. PMID 26687932
- Ebrahimi-Fakhari D et al. (2015) The evolving spectrum of PRRT2-associated paroxysmal diseases. Brain. PMID 26598493
- Löwe J et al. (1999) Tubulin-like protofilaments in Ca2+-induced FtsZ sheets. EMBO J. PMID 10228151
- Kasteleijn-Nolst Trenité DG et al. (2015) Clinical and genetic analysis of a family with two rare reflex epilepsies. Seizure. PMID 26076849
- Schoorlemmer J et al. (2001) Fibroblast growth factor homologous factors are intracellular signaling proteins. Curr Biol. PMID 11378392
- Wagnon JL et al. (2015) Recurrent and Non-Recurrent Mutations of SCN8A in Epileptic Encephalopathy. Front Neurol. PMID 26029160
- Rougier JS et al. (2005) Molecular determinants of voltage-gated sodium channel regulation by the Nedd4/Nedd4-like proteins. Am J Physiol Cell Physiol. PMID 15548568
- Küry S et al. (2017) De Novo Mutations in Protein Kinase Genes CAMK2A and CAMK2B Cause Intellectual Disability. Am J Hum Genet. PMID 29100089
- Wang C et al. (2011) Identification of novel interaction sites that determine specificity between fibroblast growth factor homologous factors and voltage-gated sodium channels. J Biol Chem. PMID 21566136
- Heron SE et al. (2002) Sodium-channel defects in benign familial neonatal-infantile seizures. Lancet. PMID 12243921
- Howell VM et al. (2007) Evidence for a direct role of the disease modifier SCNM1 in splicing. Hum Mol Genet. PMID 17656373
- Stelzl U et al. (2005) A human protein-protein interaction network: a resource for annotating the proteome. Cell. PMID 16169070
- Pan Y et al. (2020) S-Palmitoylation of the sodium channel Nav1.6 regulates its activity and neuronal excitability. J Biol Chem. PMID 32161114
- Wall ME et al. (1997) Motions of calmodulin characterized using both Bragg and diffuse X-ray scattering. Structure. PMID 9438860
- Jenkins ML et al. (2020) The substrate specificity of the human TRAPPII complex's Rab-guanine nucleotide exchange factor activity. Commun Biol. PMID 33277614
- Cooper EC (2011) Made for "anchorin": Kv7.2/7.3 (KCNQ2/KCNQ3) channels and the modulation of neuronal excitability in vertebrate axons. Semin Cell Dev Biol. PMID 20940059
- Gutman GA et al. (2005) International Union of Pharmacology. LIII. Nomenclature and molecular relationships of voltage-gated potassium channels. Pharmacol Rev. PMID 16382104s
- Kim DY et al. (2007) BACE1 regulates voltage-gated sodium channels and neuronal activity. Nat Cell Biol. PMID 17576410
- Dvorak NM et al. (2021) Pharmacological Inhibition of Wee1 Kinase Selectively Modulates the Voltage-Gated Na(+) Channel 1.2 Macromolecular Complex. Cells. PMID 34831326
- Wu X et al. (2021) Calmodulin Interactions with Voltage-Gated Sodium Channels. Int J Mol Sci. PMID 34575961
- Simó A et al. (2019) nPKCε Mediates SNAP-25 Phosphorylation of Ser-187 in Basal Conditions and After Synaptic Activity at the Neuromuscular Junction. Mol Neurobiol. PMID 30607888
- Gambardella J et al. (2020) Inositol 1,4,5-Trisphosphate Receptors in Human Disease: A Comprehensive Update. J Clin Med. PMID 32290556
- Ogino K et al. (2015) RING finger protein 121 facilitates the degradation and membrane localization of voltage-gated sodium channels. Proc Natl Acad Sci U S A. PMID 25691753
- Zybura AS et al. (2020) CaMKII enhances voltage-gated sodium channel Nav1.6 activity and neuronal excitability. J Biol Chem. PMID 32611770
- Nobile C et al. (2014) PRRT2: a major cause of infantile epilepsy and other paroxysmal disorders of childhood. Prog Brain Res. PMID 25194488
- Katti SS et al. (2022) Structural anatomy of Protein Kinase C C1 domain interactions with diacylglycerol and other agonists. Nat Commun. PMID 35577811
- Loranger SS et al. (2002) SNAP-25 traffics to the plasma membrane by a syntaxin-independent mechanism. J Biol Chem. PMID 12114505
- Pan Z et al. (2006) A common ankyrin-G-based mechanism retains KCNQ and NaV channels at electrically active domains of the axon. J Neurosci. PMID 16525039
- Ahn M et al. (2007) Regulation of Na(v)1.2 channels by brain-derived neurotrophic factor, TrkB, and associated Fyn kinase. J Neurosci. PMID 17959796
- Wang Y et al. (2024) A Novel Ubiquitin Ligase Adaptor PTPRN Suppresses Seizure Susceptibility through Endocytosis of Na(V)1.2 Sodium Channels. Adv Sci (Weinh). PMID 38874331
- Valente P et al. (2023) A Push-Pull Mechanism Between PRRT2 and β4-subunit Differentially Regulates Membrane Exposure and Biophysical Properties of NaV1.2 Sodium Channels. Mol Neurobiol. PMID 36441479
- Patel RR et al. (2016) Aberrant epilepsy-associated mutant Nav1.6 sodium channel activity can be targeted with cannabidiol. Brain. PMID 27267376
- Penas C et al. (2015) GSK3 inhibitors stabilize Wee1 and reduce cerebellar granule cell progenitor proliferation. Cell Cycle. PMID 25616418
- Hoshi N et al. (2010) Interaction with AKAP79 modifies the cellular pharmacology of PKC. Mol Cell. PMID 20188672
- Harris NJ et al. (2021) Biochemical Insight into Novel Rab-GEF Activity of the Mammalian TRAPPIII Complex. J Mol Biol. PMID 34229011
- Zhang H et al. (2003) PIP(2) activates KCNQ channels, and its hydrolysis underlies receptor-mediated inhibition of M currents. Neuron. PMID 12670425
- Johnson CN et al. (2018) A Mechanism of Calmodulin Modulation of the Human Cardiac Sodium Channel. Structure. PMID 29606593
- Seiffert S et al. (2022) Modulating effects of FGF12 variants on Na(V)1.2 and Na(V)1.6 being associated with developmental and epileptic encephalopathy and Autism spectrum disorder: A case series. EBioMedicine. PMID 36029553
- . PMID 18172504
- Goetz R et al. (2009) Crystal structure of a fibroblast growth factor homologous factor (FHF) defines a conserved surface on FHFs for binding and modulation of voltage-gated sodium channels. J Biol Chem. PMID 19406745
- Gutman GA et al. (2005) International Union of Pharmacology. LIII. Nomenclature and molecular relationships of voltage-gated potassium channels. Pharmacol Rev. PMID 16382104
- Simpson IA et al. (2008) The facilitative glucose transporter GLUT3: 20 years of distinction. Am J Physiol Endocrinol Metab. PMID 18577699
- Veeramah KR et al. (2012) De novo pathogenic SCN8A mutation identified by whole-genome sequencing of a family quartet affected by infantile epileptic encephalopathy and SUDEP. Am J Hum Genet. PMID 22365152
- Boczek NJ et al. (2016) Spectrum and Prevalence of CALM1-, CALM2-, and CALM3-Encoded Calmodulin Variants in Long QT Syndrome and Functional Characterization of a Novel Long QT Syndrome-Associated Calmodulin Missense Variant, E141G. Circ Cardiovasc Genet. PMID 26969752
- Baek JH et al. (2014) Reciprocal changes in phosphorylation and methylation of mammalian brain sodium channels in response to seizures. J Biol Chem. PMID 24737319
- Singh SP et al. (2022) Behavior of KCNQ Channels in Neural Plasticity and Motor Disorders. Membranes (Basel). PMID 35629827
- Faux MC et al. (1997) Regulation of the AKAP79-protein kinase C interaction by Ca2+/Calmodulin. J Biol Chem. PMID 9202019
- Franchi F et al. (2023) The intramembrane COOH-terminal domain of PRRT2 regulates voltage-dependent Na(+) channels. J Biol Chem. PMID 36958475
- Shavkunov AS et al. (2013) The fibroblast growth factor 14·voltage-gated sodium channel complex is a new target of glycogen synthase kinase 3 (GSK3). J Biol Chem. PMID 23640885
- Baker MR et al. (2023) Understanding IP(3)R channels: From structural underpinnings to ligand-dependent conformational landscape. Cell Calcium. PMID 37393815
- James TF et al. (2015) The Nav1.2 channel is regulated by GSK3. Biochim Biophys Acta. PMID 25615535
- Zybura AS et al. (2022) CaMKII Inhibition Attenuates Distinct Gain-of-Function Effects Produced by Mutant Nav1.6 Channels and Reduces Neuronal Excitability. Cells. PMID 35805192
- Gilchrist J et al. (2013) Crystallographic insights into sodium-channel modulation by the β4 subunit. Proc Natl Acad Sci U S A. PMID 24297919
- Gersbacher MT et al. (2010) Identification of BACE1 cleavage sites in human voltage-gated sodium channel beta 2 subunit. Mol Neurodegener. PMID 21182789
- . PMID 20053906
- Reddy Chichili VP et al. (2013) Structural basis for the modulation of the neuronal voltage-gated sodium channel NaV1.6 by calmodulin. Sci Rep. PMID 23942337
- Ekberg J et al. (2007) Regulation of the voltage-gated K(+) channels KCNQ2/3 and KCNQ3/5 by ubiquitination.Novel role for Nedd4-2. J Biol Chem. PMID 17322297
- Solà C et al. (2001) The Ca2+/calmodulin system in neuronal hyperexcitability. Int J Biochem Cell Biol. PMID 11331200
- Wen H et al. (2002) Calmodulin is an auxiliary subunit of KCNQ2/3 potassium channels. J Neurosci. PMID 12223552
- Wadsworth PA et al. (2020) JAK2 regulates Nav1.6 channel function via FGF14(Y158) phosphorylation. Biochim Biophys Acta Mol Cell Res. PMID 32599005
- Gardella E et al. (2016) Benign infantile seizures and paroxysmal dyskinesia caused by an SCN8A mutation. Ann Neurol. PMID 26677014
- Wayman GA et al. (2008) Calmodulin-kinases: modulators of neuronal development and plasticity. Neuron. PMID 18817731
- O'Brien JE et al. (2013) Sodium channel SCN8A (Nav1.6): properties and de novo mutations in epileptic encephalopathy and intellectual disability. Front Genet. PMID 24194747
- Goldin AL et al. (2000) Nomenclature of voltage-gated sodium channels. Neuron. PMID 11144347
- Scruggs SB et al. (2016) PRKCE gene encoding protein kinase C-epsilon-Dual roles at sarcomeres and mitochondria in cardiomyocytes. Gene. PMID 27312950